Organism: Arachis duranensis
Source: PlantRegMap (part 2 of 2)
Method: promoter motif matches that lie in conserved elements or pass the FunTFBS conservation filter

Targets with a motif in a conserved element, continued:
Aradu.BX3KE, Aradu.BZ2JW, Aradu.C0CIB, Aradu.C0E4H, Aradu.C0FK0, Aradu.C0RFP, Aradu.C0S2I, Aradu.C0YBK, Aradu.C1KJF, Aradu.C1X9T, Aradu.C42LD, Aradu.C4ADH, Aradu.C4CKS, Aradu.C4I5E, Aradu.C4I83, Aradu.C5CLY, Aradu.C5DEX, Aradu.C5KI2, Aradu.C5KQ2, Aradu.C5T1Q, Aradu.C5UHL, Aradu.C5XQX, Aradu.C6S8Z, Aradu.C7Q05, Aradu.C8KKZ,
Aradu.C8NLV, Aradu.CA0F7, Aradu.CA5TC, Aradu.CC8V7, Aradu.CCT0A, Aradu.CD8IH, Aradu.CET8I, Aradu.CHD0U, Aradu.CHP30, Aradu.CHQ4G, Aradu.CJ510, Aradu.CKG3H, Aradu.CKV49, Aradu.CLH86, Aradu.CLQ9M, Aradu.CLY7T, Aradu.CP61L, Aradu.CPR44, Aradu.CQN7Q, Aradu.CQY86, Aradu.CR9NG, Aradu.CRR4Q, Aradu.CS13Q, Aradu.CTE87, Aradu.CU1UG,
Aradu.CW3NA, Aradu.CX6BU, Aradu.CXJ5P, Aradu.CYF2K, Aradu.D05FL, Aradu.D0K2K, Aradu.D10A8, Aradu.D12DR, Aradu.D18PX, Aradu.D1KQT, Aradu.D20L9, Aradu.D2NNJ, Aradu.D2VSM, Aradu.D31PP, Aradu.D38KW, Aradu.D3TMD, Aradu.D3UE4, Aradu.D4NM1, Aradu.D4PZ8, Aradu.D4TKI, Aradu.D4VWB, Aradu.D4WQD, Aradu.D4Z1U, Aradu.D7H96, Aradu.D7PPK,
Aradu.D7VDQ, Aradu.D87LJ, Aradu.D9FHA, Aradu.D9GPH, Aradu.D9QEL, Aradu.DA6I6, Aradu.DA9QJ, Aradu.DAS60, Aradu.DB14S, Aradu.DB6FV, Aradu.DCK7U, Aradu.DD0FB, Aradu.DDJ08, Aradu.DDK47, Aradu.DE4NV, Aradu.DF397, Aradu.DF8UA, Aradu.DFG4H, Aradu.DG3NU, Aradu.DG7AI, Aradu.DGG35, Aradu.DH6A3, Aradu.DH7CT, Aradu.DHI4B, Aradu.DHS4B,
Aradu.DJ62L, Aradu.DK86D, Aradu.DK9H9, Aradu.DL5AX, Aradu.DM0CN, Aradu.DMZ1C, Aradu.DN3DB, Aradu.DNJ06, Aradu.DNL72, Aradu.DPF9Q, Aradu.DR5UL, Aradu.DSK8P, Aradu.DT9DS, Aradu.DU2BS, Aradu.DU5UN, Aradu.DU7J6, Aradu.DUM67, Aradu.DV3LB, Aradu.DVE7S, Aradu.DVQ9A, Aradu.DWZ8T, Aradu.DYU2E, Aradu.E0LF3, Aradu.E0ZXZ, Aradu.E1B6G,
Aradu.E1N4A, Aradu.E1NHL, Aradu.E20QS, Aradu.E2SFM, Aradu.E2TQA, Aradu.E3FUV, Aradu.E3I48, Aradu.E3LII, Aradu.E4VZP, Aradu.E52Z4, Aradu.E557A, Aradu.E5D12, Aradu.E6JAQ, Aradu.E7055, Aradu.E7FMG, Aradu.E8471, Aradu.E8BQZ, Aradu.E8YHH, Aradu.E90WK, Aradu.E9P6L, Aradu.EAE80, Aradu.EC406, Aradu.EDD1N, Aradu.EEY09, Aradu.EF37G,
Aradu.EG5ES, Aradu.EG8SC, Aradu.EGP2W, Aradu.EGV3U, Aradu.EI58K, Aradu.EI7Y8, Aradu.EI8LI, Aradu.EI99W, Aradu.EIL53, Aradu.EIQ4Z, Aradu.EJ4IQ, Aradu.ELE7V, Aradu.EM6Q0, Aradu.EN5VX, Aradu.EN9SZ, Aradu.ENJ13, Aradu.EP5US, Aradu.EP9BX, Aradu.EPZ25, Aradu.ER1UN, Aradu.ES65V, Aradu.ESL9K, Aradu.ET2UI, Aradu.EV2Z9, Aradu.EW29C,
Aradu.EX30Z, Aradu.EY4MD, Aradu.EYV3C, Aradu.EYW0W, Aradu.EZ1AZ, Aradu.EZ25P, Aradu.EZ8L5, Aradu.F03HL, Aradu.F0544, Aradu.F1DS7, Aradu.F1FAC, Aradu.F1MD3, Aradu.F283S, Aradu.F2F9W, Aradu.F3FT3, Aradu.F623P, Aradu.F6HJK, Aradu.F6Z4G, Aradu.F7E59, Aradu.F7FIW, Aradu.F8GU7, Aradu.F9SP6, Aradu.FA64P, Aradu.FA9XN, Aradu.FAJ70,
Aradu.FAV4Y, Aradu.FB002, Aradu.FB5A8, Aradu.FBK99, Aradu.FBS7H, Aradu.FD4R7, Aradu.FE01A, Aradu.FE18M, Aradu.FE38M, Aradu.FE6LE, Aradu.FH0S1, Aradu.FH3GQ, Aradu.FHT7B, Aradu.FHV5X, Aradu.FIX5U, Aradu.FJ2P6, Aradu.FKL8T, Aradu.FKX6J, Aradu.FM6UE, Aradu.FN4CD, Aradu.FNZ6D, Aradu.FP0C1, Aradu.FR1WN, Aradu.FS1YY, Aradu.FT8DK,
Aradu.FTH70, Aradu.FTT59, Aradu.FX57K, Aradu.FXX43, Aradu.FY42A, Aradu.FY71B, Aradu.FYC2C, Aradu.G00JS, Aradu.G0E6T, Aradu.G0EI6, Aradu.G0Z55, Aradu.G1834, Aradu.G36MQ, Aradu.G3DHZ, Aradu.G3XBG, Aradu.G4HIE, Aradu.G4NCZ, Aradu.G4UPX, Aradu.G5CNQ, Aradu.G676K, Aradu.G67LK, Aradu.G696X, Aradu.G6U9L, Aradu.G7120, Aradu.G7CKS,
Aradu.G7CLL, Aradu.G8281, Aradu.G873K, Aradu.G88TS, Aradu.G8ICM, Aradu.G8KNY, Aradu.G8TH8, Aradu.G9TPP, Aradu.GA7X1, Aradu.GAK12, Aradu.GAR5M, Aradu.GCV2U, Aradu.GEN36, Aradu.GFH4R, Aradu.GFK2Y, Aradu.GFT6J, Aradu.GFV86, Aradu.GG1IM, Aradu.GH8JP, Aradu.GHZ7R, Aradu.GIP2Q, Aradu.GKF95, Aradu.GKR4C, Aradu.GN0L8, Aradu.GP0UW,
Aradu.GR1KF, Aradu.GS1LC, Aradu.GU21D, Aradu.GUH6T, Aradu.GUH8G, Aradu.GV1SN, Aradu.GVV78, Aradu.GXW25, Aradu.GY08R, Aradu.GY0R3, Aradu.GZX2G, Aradu.H0LYU, Aradu.H19L1, Aradu.H1VDB, Aradu.H1YKK, Aradu.H2SP1, Aradu.H4JTY, Aradu.H4KIC, Aradu.H4WMZ, Aradu.H5024, Aradu.H5DQ1, Aradu.H641H, Aradu.H6MJA, Aradu.H6PSY, Aradu.H7VTY,
Aradu.H8T23, Aradu.H8XMU, Aradu.H9CAJ, Aradu.H9GMI, Aradu.H9IXG, Aradu.H9LWJ, Aradu.H9ZML, Aradu.HC1U4, Aradu.HC4I0, Aradu.HC4TT, Aradu.HD6HL, Aradu.HDL1J, Aradu.HDV4R, Aradu.HER1A, Aradu.HFY72, Aradu.HGI5P, Aradu.HI33E, Aradu.HJ2Y0, Aradu.HJ587, Aradu.HKL0U, Aradu.HNN21, Aradu.HNS2U, Aradu.HP1PT, Aradu.HP4Z2, Aradu.HP9LA,
Aradu.HSE9Z, Aradu.HSX85, Aradu.HT3CH, Aradu.HTQ6U, Aradu.HU0DB, Aradu.HU29Z, Aradu.HU6GA, Aradu.HU8I6, Aradu.HVD76, Aradu.HW77V, Aradu.HX5L1, Aradu.HY9UB, Aradu.HYP1B, Aradu.I02J8, Aradu.I0EWD, Aradu.I1DRB, Aradu.I1GS5, Aradu.I1JUP, Aradu.I32PS, Aradu.I47RX, Aradu.I4H31, Aradu.I4JWW, Aradu.I4XFR, Aradu.I59LJ, Aradu.I59PP,
Aradu.I6169, Aradu.I64P1, Aradu.I664D, Aradu.I68VQ, Aradu.I6926, Aradu.I6GFF, Aradu.I6GSC, Aradu.I6QB3, Aradu.I7259, Aradu.I7V1B, Aradu.I82D5, Aradu.I82M4, Aradu.I8LN2, Aradu.I8M29, Aradu.I9VUF, Aradu.IA3CK, Aradu.IA8RP, Aradu.IAV7G, Aradu.IB4JW, Aradu.ID2KD, Aradu.IE6AW, Aradu.IEX64, Aradu.IF8ID, Aradu.IGK16, Aradu.IHD5E,
Aradu.IHZ0W, Aradu.IIT7E, Aradu.IJ03H, Aradu.IJ0H9, Aradu.IJY76, Aradu.IM707, Aradu.IPN47, Aradu.IPV8P, Aradu.IRK0C, Aradu.ISA5I, Aradu.IT67P, Aradu.IU18H, Aradu.IV48P, Aradu.IW3DF, Aradu.IW4HU, Aradu.IWK7R, Aradu.IX021, Aradu.IX9G9, Aradu.IY0H8, Aradu.IYZ9W, Aradu.J0EZM, Aradu.J0I4L, Aradu.J0INY, Aradu.J0ZDG, Aradu.J1T4C,
Aradu.J25NN, Aradu.J2BH0, Aradu.J2FQC, Aradu.J35A1, Aradu.J35R4, Aradu.J364A, Aradu.J4U39, Aradu.J5BIS, Aradu.J5EZU, Aradu.J6ULT, Aradu.J7CRS, Aradu.J8M5W, Aradu.J8XFK, Aradu.J9HAT, Aradu.JA996, Aradu.JBH10, Aradu.JE9HU, Aradu.JF5TT, Aradu.JFD4U, Aradu.JFW6W, Aradu.JG252, Aradu.JG7ZE, Aradu.JGB92, Aradu.JGE04, Aradu.JGN02,
Aradu.JI62L, Aradu.JIB7P, Aradu.JIJ4V, Aradu.JK552, Aradu.JK8QK, Aradu.JKK2A, Aradu.JL69F, Aradu.JLY8Q, Aradu.JM2ND, Aradu.JMB87, Aradu.JMQ30, Aradu.JNB9C, Aradu.JP87C, Aradu.JPM40, Aradu.JR8JR, Aradu.JTX56, Aradu.JV441, Aradu.JV5YL, Aradu.JW3W0, Aradu.JWJ1D, Aradu.JYH5U, Aradu.JZI09, Aradu.JZT16, Aradu.K0SUT, Aradu.K0XHK,
Aradu.K14NU, Aradu.K1NNB, Aradu.K1T21, Aradu.K21KE, Aradu.K23U3, Aradu.K2DQ9, Aradu.K2K8G, Aradu.K3K44, Aradu.K3L23, Aradu.K41I0, Aradu.K4FRV, Aradu.K4T8X, Aradu.K4UMD, Aradu.K5WSC, Aradu.K5XZD, Aradu.K7AFI, Aradu.K7WG6, Aradu.K7Z0H, Aradu.K8217, Aradu.K82AY, Aradu.K8DA4, Aradu.K8DY2, Aradu.K8K3S, Aradu.K8UA0, Aradu.K9CB7,
Aradu.K9HT3, Aradu.K9JBW, Aradu.K9UV7, Aradu.K9V5E, Aradu.KC7XQ, Aradu.KD9C1, Aradu.KE7FI, Aradu.KF4AD, Aradu.KFC2F, Aradu.KG1V7, Aradu.KGX8R, Aradu.KJF13, Aradu.KM9ZA, Aradu.KN04R, Aradu.KP7GL, Aradu.KP7PE, Aradu.KR2M4, Aradu.KT7QC, Aradu.KTD39, Aradu.KTQ4K, Aradu.KTW5G, Aradu.KU2K2, Aradu.KU4KX, Aradu.KUT09, Aradu.KVT1I,
Aradu.KXM8K, Aradu.KYS97, Aradu.KZ9IF, Aradu.KZY8I, Aradu.L0BQ6, Aradu.L1M1M, Aradu.L2DEN, Aradu.L2Z5D, Aradu.L3K73, Aradu.L47B6, Aradu.L4D0H, Aradu.L50L9, Aradu.L51MW, Aradu.L52D5, Aradu.L5WLB, Aradu.L74C6, Aradu.L7IZH, Aradu.L9AIZ, Aradu.LA151, Aradu.LA8GD, Aradu.LAA50, Aradu.LCM2D, Aradu.LCZ1F, Aradu.LE48F, Aradu.LF0Z4,
Aradu.LF4SZ, Aradu.LL2CP, Aradu.LL82A, Aradu.LLG7Z, Aradu.LM0V3, Aradu.LM1DV, Aradu.LMD93, Aradu.LN9BL, Aradu.LNZ6T, Aradu.LQ6UQ, Aradu.LQK8F, Aradu.LQT70, Aradu.LS42S, Aradu.LS7JU, Aradu.LTA3C, Aradu.LTB25, Aradu.LV8K4, Aradu.LVA6M, Aradu.LVF07, Aradu.LVP8M, Aradu.LW8Y2, Aradu.LWU2M, Aradu.LXU7Y, Aradu.LY9Z0, Aradu.LYG27,
Aradu.LZ6ZA, Aradu.M06IW, Aradu.M0E3H, Aradu.M0KHJ, Aradu.M1BLH, Aradu.M1SM6, Aradu.M21ZI, Aradu.M2KYK, Aradu.M33V1, Aradu.M34CM, Aradu.M3IBW, Aradu.M4KBY, Aradu.M4LWP, Aradu.M4V5T, Aradu.M59E5, Aradu.M5LK1, Aradu.M6LYV, Aradu.M6QZP, Aradu.M6SI2, Aradu.M713F, Aradu.M75UK, Aradu.M7FKM, Aradu.M7IZD, Aradu.M7YQW, Aradu.M853L,
Aradu.M8B8F, Aradu.M8FIQ, Aradu.M8PFR, Aradu.M9QM1, Aradu.MA01V, Aradu.MCI5M, Aradu.MCK4G, Aradu.MD214, Aradu.ME45Z, Aradu.MF9WN, Aradu.MFG61, Aradu.MH05A, Aradu.MH5X6, Aradu.MHM2N, Aradu.MI5HA, Aradu.MJ872, Aradu.MJW1C, Aradu.MK8Z3, Aradu.ML40F, Aradu.ML6MA, Aradu.ML8C8, Aradu.MLN9B, Aradu.MM9KG, Aradu.MN4MZ, Aradu.MN7KS,
Aradu.MN8BI, Aradu.MP2DM, Aradu.MPF4N, Aradu.MS2JZ, Aradu.MS3TK, Aradu.MU261, Aradu.MVE3X, Aradu.MVH94, Aradu.MW4MQ, Aradu.MW6JM, Aradu.MXV1S, Aradu.MZ55S, Aradu.N0271, Aradu.N07VG, Aradu.N0B1Y, Aradu.N0QXU, Aradu.N190Q, Aradu.N1BXK, Aradu.N1DAK, Aradu.N1U18, Aradu.N1VYM, Aradu.N20HG, Aradu.N2WYB, Aradu.N3W47, Aradu.N3ZDZ,
Aradu.N42W4, Aradu.N4IR4, Aradu.N4SCQ, Aradu.N5DK2, Aradu.N5UYC, Aradu.N6G42, Aradu.N79JZ, Aradu.N7C0U, Aradu.N7LX6, Aradu.N7M2I, Aradu.N7YFC, Aradu.N906W, Aradu.N9ZS9, Aradu.NA38G, Aradu.NA9YP, Aradu.NAE9S, Aradu.NAJ8T, Aradu.NBA3F, Aradu.NG5IQ, Aradu.NG7DJ, Aradu.NG8V7, Aradu.NH66H, Aradu.NHH8I, Aradu.NK041, Aradu.NN49E,
Aradu.NQ3D2, Aradu.NQ8T0, Aradu.NSL0R, Aradu.NTD67, Aradu.NU5M2, Aradu.NUX5Q, Aradu.NV7IN, Aradu.NVB9V, Aradu.NVM7U, Aradu.NVN7I, Aradu.NVP1F, Aradu.NXM6F, Aradu.NY0ZP, Aradu.NZ3L5, Aradu.P00A1, Aradu.P0D9D, Aradu.P0E7Z, Aradu.P1KDA, Aradu.P2MN3, Aradu.P477D, Aradu.P49PE, Aradu.P4HDF, Aradu.P51B9, Aradu.P56I7, Aradu.P6GL4,
Aradu.P6Q4D, Aradu.P6UBG, Aradu.P7PS3, Aradu.P7XGK, Aradu.P833S, Aradu.P86W5, Aradu.P8M1S, Aradu.P92VH, Aradu.PBM8D, Aradu.PBY17, Aradu.PC4II, Aradu.PCZ19, Aradu.PD509, Aradu.PFN0Q, Aradu.PGH8Z, Aradu.PHU5I, Aradu.PHY5X, Aradu.PI5KV, Aradu.PJ07U, Aradu.PJ1DH, Aradu.PLG77, Aradu.PM2HU, Aradu.PM3B0, Aradu.PM4BT, Aradu.PNQ8T,
Aradu.PQ40P, Aradu.PQ9B4, Aradu.PSR3T, Aradu.PT9ZG, Aradu.PU0PL, Aradu.PUZ74, Aradu.PV4QE, Aradu.PX1XB, Aradu.PX3ED, Aradu.PXH87, Aradu.PY062, Aradu.PZ2UH, Aradu.Q044S, Aradu.Q0D8B, Aradu.Q0GRU, Aradu.Q0H7N, Aradu.Q0IL1, Aradu.Q3RYP, Aradu.Q3TNY, Aradu.Q4MH0, Aradu.Q4WIY, Aradu.Q4WJH, Aradu.Q4Y5D, Aradu.Q53WI, Aradu.Q5JK4,
Aradu.Q6DNK, Aradu.Q6SJ9, Aradu.Q74TI, Aradu.Q7508, Aradu.Q84QR, Aradu.Q8EHG, Aradu.Q8Q5Z, Aradu.QAZ4U, Aradu.QB3XY, Aradu.QBS8R, Aradu.QC283, Aradu.QDL4E, Aradu.QE2M1, Aradu.QEW6R, Aradu.QF2QL, Aradu.QF91Q, Aradu.QH7UZ, Aradu.QI99C, Aradu.QJ5MK, Aradu.QK1Y7, Aradu.QKW7K, Aradu.QKY9N, Aradu.QP9WR, Aradu.QPT82, Aradu.QQ9LA,
Aradu.QR3BW, Aradu.QR3I5, Aradu.QR44H, Aradu.QR8IL, Aradu.QS77F, Aradu.QS9PE, Aradu.QUC0Y, Aradu.QVD5S, Aradu.QVF0N, Aradu.QYF40, Aradu.R0TCR, Aradu.R1862, Aradu.R1JFH, Aradu.R1Y6W, Aradu.R1YCF, Aradu.R24NX, Aradu.R27T4, Aradu.R2E4D, Aradu.R3T9A, Aradu.R47ZE, Aradu.R4H3N, Aradu.R4JE4, Aradu.R57KJ, Aradu.R58QQ, Aradu.R61PZ,
Aradu.R6IA5, Aradu.R6KHS, Aradu.R6RRG, Aradu.R75XI, Aradu.R7G5S, Aradu.R7JCU, Aradu.R7XKT, Aradu.R83ZM, Aradu.R8LP2, Aradu.R8T8C, Aradu.R8WJY, Aradu.R8YHS, Aradu.R9F07, Aradu.R9LPU, Aradu.R9Y5X, Aradu.R9YEA, Aradu.RAJ1T, Aradu.RAN2T, Aradu.RBQ3X, Aradu.RC2C1, Aradu.RD1G7, Aradu.RD9HF, Aradu.RDF0H, Aradu.RDI6I, Aradu.RDV7G,
Aradu.RDW4B, Aradu.RG6F7, Aradu.RGQ53, Aradu.RI4W0, Aradu.RI7MX, Aradu.RJ0UE, Aradu.RJ9LK, Aradu.RKM5L, Aradu.RM2JI, Aradu.RM7DE, Aradu.RMG12, Aradu.RN0VD, Aradu.RN1PL, Aradu.RP1BS, Aradu.RQ0GF, Aradu.RQ3SQ, Aradu.RT35T, Aradu.RT3AL, Aradu.RTF2M, Aradu.RUD50, Aradu.RVF1V, Aradu.RW91L, Aradu.RXK4E, Aradu.RY6N7, Aradu.RY9LY,
Aradu.RYN4L, Aradu.S00QT, Aradu.S056J, Aradu.S0P0R, Aradu.S1HAS, Aradu.S26L2, Aradu.S2B7N, Aradu.S2VPA, Aradu.S3GXY, Aradu.S3MQ8, Aradu.S3W1A, Aradu.S45P6, Aradu.S4KSA, Aradu.S4ZLR, Aradu.S50GT, Aradu.S59LW, Aradu.S5YG8, Aradu.S69YP, Aradu.S6EUF, Aradu.S79YJ, Aradu.S7JJM, Aradu.S7P2G, Aradu.S7VWG, Aradu.S8QXC, Aradu.S93F6,
Aradu.S9BZU, Aradu.S9MLV, Aradu.S9SP0, Aradu.S9TS8, Aradu.S9ZT8, Aradu.SCK30, Aradu.SE3WE, Aradu.SEH6L, Aradu.SEI0N, Aradu.SEJ3V, Aradu.SEX39, Aradu.SF16R, Aradu.SF9ZV, Aradu.SJ15T, Aradu.SJ3NX, Aradu.SK30F, Aradu.SK9II, Aradu.SR17F, Aradu.SRM8N, Aradu.SU56D, Aradu.SUN9W, Aradu.SW5JR, Aradu.T02A4, Aradu.T12XR, Aradu.T12YG,
Aradu.T143I, Aradu.T1LQ1, Aradu.T1Q4B, Aradu.T2TSL, Aradu.T2VBJ, Aradu.T35UC, Aradu.T3K2L, Aradu.T44F2, Aradu.T44NR, Aradu.T4STL, Aradu.T4VLF, Aradu.T5EWH, Aradu.T5UQE, Aradu.T63JX, Aradu.T66QJ, Aradu.T78JL, Aradu.T8B3G, Aradu.T8L1U, Aradu.T8QJB, Aradu.T8RKE, Aradu.TA4YU, Aradu.TA7RE, Aradu.TBT3N, Aradu.TDU0W, Aradu.TDW2C,
Aradu.TEL0Q, Aradu.TG268, Aradu.TJ219, Aradu.TJ28C, Aradu.TJ4XU, Aradu.TJ7VE, Aradu.TJB6E, Aradu.TM4AV, Aradu.TMD79, Aradu.TQC13, Aradu.TRE4K, Aradu.TSW1P, Aradu.TW0A0, Aradu.TW3FF, Aradu.TWC9B, Aradu.TY2KJ, Aradu.TY8DJ, Aradu.TYG98, Aradu.TZ6F8, Aradu.TZG12, Aradu.U0FIP, Aradu.U16MC, Aradu.U17Z7, Aradu.U1ATD, Aradu.U1BKP,
Aradu.U1QJV, Aradu.U1S9C, Aradu.U1ZNR, Aradu.U3RQV, Aradu.U3UVH, Aradu.U41C8, Aradu.U4DGM, Aradu.U5F9L, Aradu.U5NU2, Aradu.U5Z1W, Aradu.U61F3, Aradu.U69NZ, Aradu.U6LTE, Aradu.U6WKW, Aradu.U7D38, Aradu.U7FRB, Aradu.U7HHN, Aradu.U7UH3, Aradu.U838H, Aradu.U84HU, Aradu.U8ALB, Aradu.U8M4U, Aradu.U8VVP, Aradu.U97SP, Aradu.U97WX,
Aradu.U9DZ8, Aradu.UA4SA, Aradu.UA79E, Aradu.UA9D8, Aradu.UD1B0, Aradu.UD5RI, Aradu.UDC1Q, Aradu.UE7BN, Aradu.UE7HS, Aradu.UF1FY, Aradu.UHQ4T, Aradu.UHZ7Q, Aradu.UI4ND, Aradu.UI4QX, Aradu.UJ5WJ, Aradu.UL0U6, Aradu.UN3US, Aradu.UPE5A, Aradu.UPS4N, Aradu.UQ27P, Aradu.USH95, Aradu.USI0I, Aradu.UUC9E, Aradu.UX16S, Aradu.UX37F,
Aradu.UX5R5, Aradu.UX62G, Aradu.UXI37, Aradu.UXT01, Aradu.UY4FN, Aradu.UY4HG, Aradu.UY6CA, Aradu.UYV6Z, Aradu.UYZ93, Aradu.V02P7, Aradu.V04BX, Aradu.V04CP, Aradu.V0B1P, Aradu.V0IFJ, Aradu.V0N0W, Aradu.V12MU, Aradu.V2IK2, Aradu.V2X4P, Aradu.V34QS, Aradu.V3F8H, Aradu.V3HYN, Aradu.V43LA, Aradu.V45SG, Aradu.V4R6L, Aradu.V4TP7,
Aradu.V5JR4, Aradu.V6U4I, Aradu.V6ZNL, Aradu.V71SK, Aradu.V74N3, Aradu.V78LT, Aradu.V7R7T, Aradu.V7S7S, Aradu.V824B, Aradu.V8A68, Aradu.V8TYV, Aradu.V9PTS, Aradu.V9RN1, Aradu.V9ZMC, Aradu.VA1N9, Aradu.VA4GN, Aradu.VB21H, Aradu.VDA9L, Aradu.VE1VE, Aradu.VG2T5, Aradu.VG3CJ, Aradu.VI2B3, Aradu.VI444, Aradu.VJ0SY, Aradu.VL6PJ,
Aradu.VM32X, Aradu.VNK2F, Aradu.VPK4L, Aradu.VQZ35, Aradu.VS4QJ, Aradu.VS58R, Aradu.VS6K4, Aradu.VUN5T, Aradu.VV48V, Aradu.VV7BP, Aradu.VW58A, Aradu.VWV0Y, Aradu.VX1FR, Aradu.VX49E, Aradu.VXF1K, Aradu.VXN08, Aradu.VZ4PC, Aradu.VZQ8X, Aradu.W013I, Aradu.W06MF, Aradu.W0ILV, Aradu.W162D, Aradu.W1XFV, Aradu.W2IGQ, Aradu.W2RXK,
Aradu.W3GLH, Aradu.W3NUX, Aradu.W3UAF, Aradu.W3VVK, Aradu.W4N8R, Aradu.W4R41, Aradu.W4S0X, Aradu.W51SD, Aradu.W56IJ, Aradu.W58GD, Aradu.W5QSD, Aradu.W612G, Aradu.W69K1, Aradu.W6LGE, Aradu.W6UVI, Aradu.W6YW9, Aradu.W7ARC, Aradu.W7BC3, Aradu.W7CFY, Aradu.W7GUV, Aradu.W8DHG, Aradu.W8HS4, Aradu.W9CXN, Aradu.W9NWV, Aradu.WAD0A,
Aradu.WAM0A, Aradu.WB15T, Aradu.WB4HU, Aradu.WB7Y4, Aradu.WDS9Z, Aradu.WE8ED, Aradu.WF6VN, Aradu.WFL8Z, Aradu.WGT75, Aradu.WH2W0, Aradu.WKA92, Aradu.WLD4B, Aradu.WM3WA, Aradu.WM3XW, Aradu.WMI1L, Aradu.WN7KB, Aradu.WNJ7Q, Aradu.WPE6M, Aradu.WQ4BK, Aradu.WQH06, Aradu.WRK9I, Aradu.WU1IB, Aradu.WU1XZ, Aradu.WUA9I, Aradu.WUS96,
Aradu.WVF2I, Aradu.WVF97, Aradu.WW65Q, Aradu.WW6MG, Aradu.WYH7P, Aradu.WZQ8L, Aradu.X0LSU, Aradu.X0U23, Aradu.X114S, Aradu.X18JC, Aradu.X1PQU, Aradu.X290U, Aradu.X2T4X, Aradu.X30I1, Aradu.X32YA, Aradu.X3BQD, Aradu.X3XXG, Aradu.X3ZVY, Aradu.X435I, Aradu.X47P5, Aradu.X4JYD, Aradu.X4Z63, Aradu.X5630, Aradu.X5BAW, Aradu.X5JEJ,
Aradu.X66DD, Aradu.X7FM8, Aradu.X88X0, Aradu.X8LK6, Aradu.X91C4, Aradu.X9KQ5, Aradu.X9U68, Aradu.X9ZB3, Aradu.XAX6Y, Aradu.XBC50, Aradu.XD1PV, Aradu.XD7EH, Aradu.XE42X, Aradu.XE4CL, Aradu.XF6CH, Aradu.XI02L, Aradu.XIY30, Aradu.XK5C3, Aradu.XL1KG, Aradu.XL9EY, Aradu.XLR8N, Aradu.XME24, Aradu.XN3YF, Aradu.XN81L, Aradu.XNJ7V,
Aradu.XP6LZ, Aradu.XQ2MB, Aradu.XR3QS, Aradu.XR75R, Aradu.XRP92, Aradu.XS31R, Aradu.XSL6S, Aradu.XSM0T, Aradu.XTN52, Aradu.XUN74, Aradu.XW987, Aradu.Y0C2I, Aradu.Y0KDG, Aradu.Y0P95, Aradu.Y16TP, Aradu.Y1F62, Aradu.Y289G, Aradu.Y2XHP, Aradu.Y2Y19, Aradu.Y341U, Aradu.Y3MLP, Aradu.Y5GQ8, Aradu.Y62C6, Aradu.Y6FFI, Aradu.Y6NA4,
Aradu.Y7NUP, Aradu.Y8BJ8, Aradu.Y8D6L, Aradu.Y8MST, Aradu.Y8PPD, Aradu.Y9ZFI, Aradu.YAX06, Aradu.YB4G0, Aradu.YB8YP, Aradu.YB9HI, Aradu.YC13W, Aradu.YC3RY, Aradu.YCE11, Aradu.YE9WX, Aradu.YEZ8F, Aradu.YGS80, Aradu.YH2WE, Aradu.YI73Y, Aradu.YJ9R6, Aradu.YL6AN, Aradu.YLG36, Aradu.YM44Q, Aradu.YMZ5A, Aradu.YNN2E, Aradu.YNT13,
Aradu.YQ24Z, Aradu.YQG3K, Aradu.YQU1G, Aradu.YRE5K, Aradu.YRY37, Aradu.YSV0A, Aradu.YT0E9, Aradu.YTQ00, Aradu.YU7XM, Aradu.YUY1S, Aradu.YW1KQ, Aradu.YY4G2, Aradu.YYS4H, Aradu.YZ2KU, Aradu.YZ7HA, Aradu.Z030H, Aradu.Z0H3H, Aradu.Z0VUN, Aradu.Z197N, Aradu.Z1JMD, Aradu.Z2H09, Aradu.Z33EL, Aradu.Z4AN4, Aradu.Z4D1I, Aradu.Z4M7S,
Aradu.Z4QRS, Aradu.Z4X2N, Aradu.Z5F79, Aradu.Z65EX, Aradu.Z7FSM, Aradu.Z7QSK, Aradu.Z7Y39, Aradu.Z85AW, Aradu.Z87JB, Aradu.Z9I5U, Aradu.Z9QXU, Aradu.ZB12F, Aradu.ZB4KW, Aradu.ZCT9N, Aradu.ZE0ZY, Aradu.ZE3IA, Aradu.ZF1LK, Aradu.ZF5BJ, Aradu.ZF8RR, Aradu.ZF93E, Aradu.ZFB7W, Aradu.ZG4JR, Aradu.ZG6JN, Aradu.ZGR3J, Aradu.ZHN7X,
Aradu.ZI52D, Aradu.ZI9AT, Aradu.ZJ3UT, Aradu.ZJT5U, Aradu.ZJZ3Y, Aradu.ZM0JI, Aradu.ZM6VG, Aradu.ZM93S, Aradu.ZN5ZV, Aradu.ZNZ7Q, Aradu.ZP1E0, Aradu.ZQ118, Aradu.ZQ29G, Aradu.ZQE1L, Aradu.ZR9UI, Aradu.ZRM2P, Aradu.ZS3U8, Aradu.ZS4C4, Aradu.ZT0IB, Aradu.ZTB0Y, Aradu.ZUG9I, Aradu.ZUH0W, Aradu.ZWS6L, Aradu.ZY0AI, Aradu.ZY4BL,
Aradu.ZYM67, Aradu.ZYN4B, Aradu.ZYU9N, Aradu.ZZ215, Aradu.ZZ4N0

Regulon: Aradu.M2I8I targets
